Glycolysis in Hydrogenophaga intermedia S1
Subsystem of EMBL GEMs Hydrogenophaga intermedia S1, a genome-scale metabolic model of Hydrogenophaga intermedia S1. It holds 3 reactions and 1 gene.
The model file names no subsystems; reactions are grouped by the subsystem or pathway that their identifiers have in BiGG, VMH, KEGG or MetaCyc, so a group may be only a fragment of its pathway.

- ATP + 2 H+ + 2-Dehydro-D-gluconate -> ADP + 6-Phospho-2-dehydro-D-gluconate in the cytosol. Dehydrogluconokinase (EC 2.7.1.13), no gene assigned.
- NADPH + 6-Phospho-2-dehydro-D-gluconate <-> 6-Phospho-D-gluconate + 2 H+ + NADP+ in the cytosol. Phosphogluconate 2 dehydrogenase (EC 1.1.1.43), encoded by WP_009520358.1.
- FAD [cytosol] + D-Gluconate [periplasm] <-> FADH2 [cytosol] + 2-Dehydro-D-gluconate [periplasm]. GADktpp (EC 1.1.99.3), no gene assigned.